Slc25a4
Organism: Rattus norvegicus (translated from human by orthology)
Identifier: F7FMU8

Regulation collected from pathway and interaction resources:
1. A6KFB0 activates Slc25a4 [HINT, HPRD, KEGG-MEDICUS; PMID 12149099, 14729611, 15033717]
2. Lck acts on Slc25a4 [PhosphoSite, REACH, Sparser, iPTMnet; PMID 20007455, 22823520, 26210498]
3. Ppid activates Slc25a4 [HINT, HPRD, KEGG-MEDICUS; PMID 12149099, 14729611, 15033717]
4. Src (Proto-oncogene tyrosine-protein kinase Src) acts on Slc25a4 [PhosphoSite, Sparser, iPTMnet; PMID 20007455, 22823520]
5. A0A8I6GI01 inhibits Slc25a4 [SIGNOR; PMID 29255148]
6. A6JIE3 activates Slc25a4 [SIGNOR; PMID 30061676]
7. Prkce acts on Slc25a4 [HPRD, PhosphoPoint; PMID 12663490]
8. Foxp3 regulates transcription of Slc25a4 [HTRIdb; PMID 20554955]
9. Mecp2 (Methyl-CpG-binding protein 2) represses transcription of Slc25a4 [Pavlidis2021; PMID 20504995]
10. Myc (Myc proto-oncogene protein) induces transcription of Slc25a4 [TFactS; PMID 11085504]
11. Yy1 represses transcription of Slc25a4 [ExTRI, NTNU.Curated, Pavlidis2021; PMID 20504995]
12. Transcription factors without a cited paper, each regulates transcription of Slc25a4: E2f4 [PAZAR, RegNetwork, TRED, DoRothEA confidence A]
13. Binding partners, no direction known: A0A0G2JSI8 [Cui2007, HPRD, NetPath, SPIKE, Wang; PMID 12039962, 16713569]; A0A8I6GCB5 [HPRD, Lit-BM-17, SPIKE; PMID 9748162, 16189514]; A6JB34 [HPRD, Lit-BM-17, SPIKE; PMID 9748162, 16189514]; Nr3c1 [HPRD, SPIKE; PMID 12039962, 16189514]